1737.6 (emmamglass/ProbioticsAndWomensHealth): Citrate cycle (TCA cycle)
Organism: Paraclostridium tenue
4 reactions and 7 genes.
The model file names no subsystems; reactions are grouped by the subsystem or pathway that their identifiers have in BiGG, VMH, KEGG or MetaCyc, so a group may be only a fragment of its pathway.
Gene identifiers with a prefix, such as psor:RSJ16_03960, appear to be sequence matches in KEGG and can belong to other species.

1. Pyruvic Carboxylase, EC 6.4.1.1
   ATP + Pyruvate + H2CO3 => ADP + Phosphate + Oxaloacetate + H+  (cytosol)
   Genes: psor:RSJ16_03960 or hcp:HCN_1089

2. Complex_II, EC 1.3.5.1
   Succinate + Q <=> QH2 + Fumarate  (cytosol)
   Genes: bcir:C2I06_14410 or caba:SBC2_75270

3. Fumarate Hydratase, EC 4.2.1.2
   L-Malate <=> H2O + Fumarate  (cytosol)
   Genes: psor:RSJ16_02690 or psor:RSJ16_02695

4. 2-oxoacid dehydrogenase family protein, EC 2.3.1.61
   Succinyl-CoA + Dihydrolipoamide-E <=> S-Succinyldihydrolipoamide-E + CoA  (cytosol)
   Genes: stha:NCTC11429_02652

Genes: psor:RSJ16_03960, hcp:HCN_1089, bcir:C2I06_14410, caba:SBC2_75270, psor:RSJ16_02690, psor:RSJ16_02695, stha:NCTC11429_02652